# Peroxisome - Enterobacter sichuanensis
KEGG pathway esh04146
Organism: Enterobacter sichuanensis (Prokaryotes > Bacteria > Enterobacteria > Enterobacter)
Genes are placed on KEGG's reference pathway by orthology. The organism may not use every step.
Class: Cellular Processes > Transport and catabolism

[Genes]
C1N69_13500: long-chain-fatty-acid--CoA ligase FadD [K01897; EC 6.2.1.3]
C1N69_01135: NAD(+) diphosphatase [K03426; EC 3.6.1.22]
C1N69_08925: NADP-dependent isocitrate dehydrogenase [K00031; EC 1.1.1.42]
C1N69_09235: catalase HPII [K03781; EC 1.11.1.6]
C1N69_04510: catalase [K03781; EC 1.11.1.6]
C1N69_09810: superoxide dismutase [Cu-Zn] SodC2 [K04565; EC 1.15.1.1]
C1N69_09760: superoxide dismutase [Fe] [K04564; EC 1.15.1.1]
C1N69_22600: superoxide dismutase [Mn] [K04564; EC 1.15.1.1]
